Solute transport > carrier-mediated transport > MFS superfamily > solute transporter (UNE2)
Oropetium thomaeum, MapMan bin assignment (PLAZA 5.0)

Identifier: 24.2.2.17
Parent bin: Solute transport > carrier-mediated transport > MFS superfamily

Genes assigned to this bin (9):
Ot_Chr2_g05930 Ot_Chr2_g05931 Ot_Chr2_gn33099 Ot_Chr4_g00553 Ot_Chr4_g26757 Ot_Chr7_gn37705 Ot_Chr9_g02342 Ot_Chr9_g13833 Ot_Un43_gn40951
